Pseudomonas psychrophila KM02
=============================

Carbohydrate-active enzymes of this genome, by CAZy family (locus or protein name [GenBank protein]).
Taxonomy ID: 122355
Lineage: cellular organisms; Bacteria; Pseudomonadati; Pseudomonadota; Gammaproteobacteria; Pseudomonadales; Pseudomonadaceae; Pseudomonas
Glycoside Hydrolases (GH) in 30 proteins; GlycosylTransferases (GT) in 34 proteins; Carbohydrate Esterases (CE) in 2 proteins; Carbohydrate-Binding Modules (CBM) in 6 proteins

GH3 (2): G5J76_10455 (NagZ) [QIE32639.1]; G5J76_20515 (BglX) [QIE34509.1]
GH4 (1): G5J76_14195 [QIE33331.1]
GH8 (2): G5J76_12225 (BcsZ) [QIE35242.1]; G5J76_15600 (BcsZ) [QIE33593.1]
GH13 (1): G5J76_07590 (TreC) [QIE32124.1]
GH17 (1): G5J76_11080 [QIE32763.1]
GH17+GT2 (1): G5J76_21705 [QIE34722.1]
GH19 (2): G5J76_12360 [QIE32998.1]; G5J76_13320 (fragment) [QIE33167.1]
GH23 (5): G5J76_10790 [QIE32705.1]; G5J76_10390 [QIE32626.1]; G5J76_16680 [QIE33790.1]; G5J76_16505 [QIE33757.1]; G5J76_22040 (MltF) [QIE34789.1]
GH23+CBM50+CBM50 (1): G5J76_19910 [QIE34397.1]
GH28 (1): G5J76_17945 [QIE34029.1]
GH32 (1): G5J76_14985 [QIE33482.1]
GH50 (1): G5J76_07980 [QIE32198.1]
GH73 (1): G5J76_19015 (FlgJ) [QIE34232.1]
GH77 (1): G5J76_12475 (MalQ) [QIE33021.1]
GH102 (1): G5J76_04590 [QIE31573.1]
GH103 (2): G5J76_05895 (MltB) [QIE31815.1]; G5J76_05930 [QIE31821.1]
GH186 (1): G5J76_01485 [QIE30987.1]
GHnc (3): G5J76_09310 [QIE32443.1]; G5J76_09650 (MltG) [QIE32500.1]; G5J76_05900 [QIE31816.1]
GT2 (7): G5J76_09795 [QIE32522.1]; G5J76_14670 (ArnC) [QIE33420.1]; G5J76_15590 (BcsA) [QIE33591.1]; G5J76_12215 (BcsA) [QIE32973.1]; G5J76_01195 [QIE30932.1]; G5J76_00985 [QIE30893.1]; G5J76_01480 (MdoH) [QIE30986.1]
GT4 (7): G5J76_13140 [QIE33134.1]; G5J76_11610 [QIE32864.1]; G5J76_22530 [QIE35344.1]; G5J76_11635 [QIE32869.1]; G5J76_01010 [QIE30896.1]; G5J76_00990 [QIE30894.1]; G5J76_01055 [QIE30904.1]
GT5 (1): G5J76_12480 (GlgA) [QIE33022.1]
GT9 (2): G5J76_01060 (WaaC) [QIE30905.1]; G5J76_01065 (WaaF) [QIE30906.1]
GT19 (1): G5J76_21590 (LpxB) [QIE34699.1]
GT26 (1): G5J76_13125 [QIE33131.1]
GT28 (1): G5J76_07015 (MurG) [QIE32017.1]
GT30 (1): G5J76_00945 [QIE30885.1]
GT35 (1): G5J76_01645 [QIE31019.1]
GT51 (4): G5J76_23275 (MrcB) [QIE35009.1]; G5J76_00265 (PbpC) [QIE35148.1]; G5J76_01345 [QIE30961.1]; G5J76_04340 (MtgA) [QIE31524.1]
GT83 (1): G5J76_14655 (ArnT) [QIE33417.1]
GT104 (1): G5J76_10215 (EarP) [QIE32591.1]
GT119 (2): G5J76_07010 (FtsW) [QIE32016.1]; G5J76_05890 (RodA) [QIE35187.1]
GT121 (1): G5J76_00980 [QIE30892.1]
GTnc (2): G5J76_13155 [QIE33137.1]; G5J76_14555 [QIE33398.1]
CE4 (1): G5J76_18570 (PuuE) [QIE34147.1]
CE11 (1): G5J76_07045 [QIE32023.1]
CBM48+GH13 (2): G5J76_12455 (GlgB) [QIE33017.1]; G5J76_12465 (GlgX) [QIE33019.1]
CBM50 (3): G5J76_00800 [QIE35153.1]; G5J76_21505 [QIE35336.1]; G5J76_01980 (LysM) [QIE31080.1]